MapMan bin: Cell wall organisation > sporopollenin > exine wall formation > primexine deposition factor (NPU)
Species: Davidia involucrata
Database: MapMan bin assignment (PLAZA 5.0)
Identifier: 21.8.3.3
Parent bin: Cell wall organisation > sporopollenin > exine wall formation

Genes assigned to this bin (2):
- Dinv25328
- Dinv11373
